UMP biosynthesis via salvage pathway in Ciconia maguari

Class: Pyrimidine metabolism. Proteins placed by automatic annotation (unreviewed entries).

Sub-pathway: UMP from uridine
Step 1 of 1: uridine/cytidine kinase (EC 2.7.1.48). Genes: Uckl1_1 (CICMAG_R10959, A0A7L0AM58), Uck2 (CICMAG_R10847, A0A7L0APM2), Uck1 (CICMAG_R06603, A0A7L0AS56)
  cytidine + ATP = CMP + ADP + H(+) [RHEA:24674]
  uridine + ATP = UMP + ADP + H(+) [RHEA:16825]

Sub-pathway: uracil from uridine (phosphorylase route)
Step 1 of 1: uridine phosphorylase (EC 2.4.2.3); pyrimidine-nucleoside phosphorylase (EC 2.4.2.2). Genes: Upp1 (CICMAG_R02131, A0A7L0B3B3), Upp2 (CICMAG_R08050, A0A7L0B961)
  uridine + phosphate = alpha-D-ribose 1-phosphate + uracil [RHEA:24388]
